gluconeogenesis III in Saccharina japonica
Subsystem of sjapgem S.japonica carotenoid curated, a genome-scale metabolic model of Saccharina japonica. It holds 11 reactions and 45 genes.

1. enolase (2PGADEHYDRAT-RXN)
   2-phospho-D-glycerate <-> H2O + phosphoenolpyruvate  (cytosol)
   Genes: (SJ17529) or (SJ13450) or (SJ08386)

2. fructose bisphosphate aldolase (F16ALDOLASE-RXN)
   β-D-fructose 1,6-bisphosphate <-> glycerone phosphate + D-glyceraldehyde 3-phosphate  (cytosol)
   Genes: (SJ22520) or (SJ13560) or (SJ12479) or (SJ21513) or (SJ17964)

3. triosephosphate isomerase (TRIOSEPISOMERIZATION-RXN)
   D-glyceraldehyde 3-phosphate <-> glycerone phosphate  (cytosol)
   Genes: (SJ15388) or (SJ21027) or (SJ07665) or (SJ10351) or (SJ11011)

4. glyceraldehyde 3-phosphate dehydrogenase (GAPOXNPHOSPHN-RXN)
   D-glyceraldehyde 3-phosphate + phosphate + NAD+ <-> H+ + 3-phospho-D-glyceroyl-phosphate + NADH  (cytosol)
   Genes: (SJ07665) or (SJ05204) or (SJ00348) or (SJ14154) or (SJ05251)

5. phosphoglycerate kinase (PHOSGLYPHOS-RXN)
   3-phospho-D-glycerate + ATP <-> 3-phospho-D-glyceroyl-phosphate + ADP  (cytosol)
   Genes: (SJ15971) or (SJ18020) or (SJ05024) or (SJ15992) or (SJ10780) or (SJ15991)

6. fructose-1,6-bisphosphatase (F16BDEPHOS-RXN)
   H2O + β-D-fructose 1,6-bisphosphate -> β-D-fructofuranose 6-phosphate + phosphate  (cytosol)
   Genes: (SJ17320) or (SJ20807) or (SJ13518) or (SJ16950) or (SJ14821) or (SJ14175) or (SJ10463)

7. phosphoglucose isomerase (PGLUCISOM-RXN)
   D-glucopyranose 6-phosphate <-> β-D-fructofuranose 6-phosphate  (cytosol)
   Genes: (SJ08179) or (SJ00085)

8. malate dehydrogenase (MALATE-DEH-RXN)
   NAD+ + (S)-malate <-> oxaloacetate + NADH + H+  (cytosol)
   Genes: (SJ15746) or (SJ05075) or (SJ15523)

9. pyruvate carboxylase (PYRUVATE-CARBOXYLASE-RXN)
   pyruvate + hydrogencarbonate + ATP -> H+ + oxaloacetate + ADP + phosphate  (cytosol)
   Genes: (SJ00485) or (SJ12670)

10. phosphoglycerate mutase (RXN-15513)
   2-phospho-D-glycerate <-> 3-phospho-D-glycerate  (cytosol)
   Genes: (SJ09590) or (SJ14916) or (SJ12497) or (SJ13678) or (SJ15529) or (SJ21685)

11. glucose-6-phosphatase (RXN66-526)
   D-glucopyranose 6-phosphate + H2O -> D-glucopyranose + phosphate  (cytosol)
   Genes: (SJ04597) or (SJ07911)